# Benzoate degradation - Thermoactinomyces vulgaris
KEGG pathway tvu00362
Organism: Thermoactinomyces vulgaris (Prokaryotes > Bacteria > Bacilli > Thermoactinomyces)
Projected from a reference pathway through KEGG orthologs, so not all of it need apply to this organism.
Class: Metabolism > Xenobiotics biodegradation and metabolism

## Reactions
  3-Oxoadipyl-CoA => Succinyl-CoA + Acetyl-CoA. Succinyl-CoA + Acetyl-CoA <=> CoA + 3-Oxoadipyl-CoA (R00829, EC 2.3.1.16). Catalysed by acetyl-CoA acyltransferase: AB849_000050, AB849_006445, AB849_011555.
  3-Hydroxypimeloyl-CoA => 3-Oxopimeloyl-CoA. 3-Hydroxypimeloyl-CoA + NAD+ <=> 3-Oxopimeloyl-CoA + NADH + H+ (R05305, EC 1.1.1.35). Catalysed by 3-hydroxyacyl-CoA dehydrogenase: AB849_006440.
  3-Oxopimeloyl-CoA => Glutaryl-CoA. 3-Oxopimeloyl-CoA + CoA <=> Glutaryl-CoA + Acetyl-CoA (R05586, EC 2.3.1.16). Catalysed by acetyl-CoA acyltransferase: AB849_000050, AB849_006445, AB849_011555.
  Crotonoyl-CoA => (S)-3-Hydroxybutanoyl-CoA. (S)-3-Hydroxybutanoyl-CoA <=> Crotonoyl-CoA + H2O (R03026, EC 4.2.1.17). Catalysed by enoyl-CoA hydratase: AB849_007140.
  (S)-3-Hydroxybutanoyl-CoA => Acetoacetyl-CoA. (S)-3-Hydroxybutanoyl-CoA + NADP+ <=> Acetoacetyl-CoA + NADPH + H+ (R01976, EC 1.1.1.157). Catalysed by 3-hydroxybutyryl-CoA dehydrogenase: AB849_005180, AB849_008005, AB849_008010, AB849_011610.
  Acetoacetyl-CoA => Acetyl-CoA. 2 Acetyl-CoA <=> CoA + Acetoacetyl-CoA (R00238, EC 2.3.1.16, 2.3.1.9). Catalysed by acetyl-CoA C-acetyltransferase: AB849_005175; acetyl-CoA acyltransferase: AB849_000050, AB849_006445, AB849_011555.
  Glutaryl-CoA => Glutaconyl-1-CoA. Glutaryl-CoA + Acceptor <=> Glutaconyl-1-CoA + Reduced acceptor (R05579, EC 1.3.99.32). Catalysed by glutaryl-CoA dehydrogenase (non-decarboxylating): AB849_000355.
